Glycerol degradation via glycerol kinase pathway in Trinickia soli

Class: Polyol metabolism. Proteins placed by automatic annotation (unreviewed entries).

Sub-pathway: sn-glycerol 3-phosphate from glycerol
Step 1 of 1: glycerol kinase (EC 2.7.1.30). Genes: glpK (C0Z19_06755, A0A2N7WB86)
  glycerol + ATP = sn-glycerol 3-phosphate + ADP + H(+) [RHEA:21644]
